Organism: Chondrus crispus
Source: MapMan bin assignment (Mercator4 X4, Ensembl Plants 39)

Component (1):
- CHC_T00008684001 (stress-inducible pyridoxine biosynthesis protein SOR)

Glutaminase component (1):
CHC_T00000298001

MapMan bin: Coenzyme metabolism > pyridoxalphosphate synthesis > pyridoxal 5'-phosphate synthase complex
Identifier: 7.7.1
Parent bin: Coenzyme metabolism > pyridoxalphosphate synthesis
Child terms with annotated genes: Coenzyme metabolism > pyridoxalphosphate synthesis > pyridoxal 5'-phosphate synthase complex > synthase component (1); Coenzyme metabolism > pyridoxalphosphate synthesis > pyridoxal 5'-phosphate synthase complex > glutaminase component (1)
